L-methionine biosynthesis via salvage pathway in Paenibacillus cremeus

Class: Amino-acid biosynthesis. Proteins placed by automatic annotation (unreviewed entries).

Sub-pathway: S-methyl-5-thio-alpha-D-ribose 1-phosphate from S-methyl-5'-thioadenosine (hydrolase route)
Step 2 of 2: S-methyl-5-thioribose kinase (EC 2.7.1.100). Genes: mtnK (FPZ49_08730, A0A559KEA9)
  5-(methylsulfanyl)-D-ribose + ATP = 5-(methylsulfanyl)-alpha-D-ribose 1-phosphate + ADP + H(+) [RHEA:22312]

Sub-pathway: L-methionine from S-methyl-5-thio-alpha-D-ribose 1-phosphate
Step 1 of 6: S-methyl-5-thioribose-1-phosphate isomerase (EC 5.3.1.23). Genes: mtnA (FPZ49_08725, A0A559KEA4)
  5-(methylsulfanyl)-alpha-D-ribose 1-phosphate = 5-(methylsulfanyl)-D-ribulose 1-phosphate [RHEA:19989]
Step 2 of 6: methylthioribulose 1-phosphate dehydratase (EC 4.2.1.109). Genes: mtnB (FPZ49_12570, A0A559KBR4)
  5-(methylsulfanyl)-D-ribulose 1-phosphate = 5-methylsulfanyl-2,3-dioxopentyl phosphate + H2O [RHEA:15549]
Step 4 of 6: 2-hydroxy-3-keto-5-methylthiopentenyl-1-phosphate phosphatase (EC 3.1.3.87). Genes: mtnX (FPZ49_12565, A0A559KBR1)
  2-hydroxy-5-methylsulfanyl-3-oxopent-1-enyl phosphate + H2O = 1,2-dihydroxy-5-(methylsulfanyl)pent-1-en-3-one + phosphate [RHEA:14481]
Step 5 of 6: acireductone dioxygenase (Fe(2+)-requiring) (EC 1.13.11.54); acireductone dioxygenase (Ni(2+)-requiring) (EC 1.13.11.53). Genes: mtnD (FPZ49_10510, A0A559KDE2)
  1,2-dihydroxy-5-(methylsulfanyl)pent-1-en-3-one + O2 = 4-methylsulfanyl-2-oxobutanoate + formate + 2 H(+) [RHEA:24504]
  1,2-dihydroxy-5-(methylsulfanyl)pent-1-en-3-one + O2 = 3-(methylsulfanyl)propanoate + CO + formate + 2 H(+) [RHEA:14161]

Not placed at a step:
Other members. Genes: FPZ49_16760 (A0A559K9A6)
